A KEGG organism pathway
Organism: Thermomonas carbonis (Prokaryotes > Bacteria > other Gammaproteobacteria > Thermomonas)
Genes are placed on KEGG's reference pathway by orthology. The organism may not use every step.

## Reactions
2-Hydroxy-2,4-pentadienoate => 4-Hydroxy-2-oxopentanoate. 2-Hydroxy-2,4-pentadienoate + H2O <=> 4-Hydroxy-2-oxopentanoate (R02601, EC 4.2.1.80). Catalysed by 2-keto-4-pentenoate hydratase: H9L16_06085.
2-Hydroxymuconate semialdehyde => 2-Hydroxymuconate. 2-Hydroxymuconate semialdehyde + NAD+ + H2O <=> 2-Hydroxymuconate + NADH + H+ (R02762, EC 1.2.1.85). Catalysed by aminomuconate-semialdehyde/2-hydroxymuconate-6-semialdehyde dehydrogenase: H9L16_12765.
3-Oxoadipyl-CoA => Succinyl-CoA + Acetyl-CoA. Succinyl-CoA + Acetyl-CoA <=> CoA + 3-Oxoadipyl-CoA (R00829, EC 2.3.1.16). Catalysed by acetyl-CoA acyltransferase: H9L16_13485.
3-Hydroxypimeloyl-CoA => 3-Oxopimeloyl-CoA. 3-Hydroxypimeloyl-CoA + NAD+ <=> 3-Oxopimeloyl-CoA + NADH + H+ (R05305, EC 1.1.1.35). Catalysed by 3-hydroxyacyl-CoA dehydrogenase / enoyl-CoA hydratase / 3-hydroxybutyryl-CoA epimerase: H9L16_10755; 3-hydroxyacyl-CoA dehydrogenase: H9L16_10255, H9L16_13480.
3-Oxopimeloyl-CoA => Glutaryl-CoA. 3-Oxopimeloyl-CoA + CoA <=> Glutaryl-CoA + Acetyl-CoA (R05586, EC 2.3.1.16). Catalysed by acetyl-CoA acyltransferase: H9L16_13485.
Glutaryl-CoA => Crotonoyl-CoA. Glutaryl-CoA + Electron-transferring flavoprotein <=> Crotonoyl-CoA + Reduced electron-transferring flavoprotein + CO2 (R02488, EC 1.3.8.6). Catalysed by glutaryl-CoA dehydrogenase: H9L16_11045.
Crotonoyl-CoA => (S)-3-Hydroxybutanoyl-CoA. (S)-3-Hydroxybutanoyl-CoA <=> Crotonoyl-CoA + H2O (R03026, EC 4.2.1.17). Catalysed by 3-hydroxyacyl-CoA dehydrogenase / enoyl-CoA hydratase / 3-hydroxybutyryl-CoA epimerase: H9L16_10755.
Acetoacetyl-CoA => Acetyl-CoA. 2 Acetyl-CoA <=> CoA + Acetoacetyl-CoA (R00238, EC 2.3.1.16, 2.3.1.9). Catalysed by acetyl-CoA C-acetyltransferase: H9L16_05860, H9L16_10260, H9L16_14390; acetyl-CoA acyltransferase: H9L16_13485.

Name of this pathway: Benzoate degradation - Thermomonas carbonis
KEGG pathway tcn00362
Class: Metabolism > Xenobiotics biodegradation and metabolism
